Organism: Penicillium italicum. Proteins placed by automatic annotation (unreviewed entries).

Member: ribonucleoside-diphosphate reductase (EC 1.17.4.1). Genes: PITC_070680 (A0A0A2KNA8)
  a 2'-deoxyribonucleoside 5'-diphosphate + [thioredoxin]-disulfide + H2O = a ribonucleoside 5'-diphosphate + [thioredoxin]-dithiol [RHEA:23252]

Pathway: DNA replication (genetic information processing) in Penicillium italicum.
